A KEGG organism pathway
Organism: Lactobacillus kefiranofaciens subsp. kefiranofaciens (Prokaryotes > Bacteria > Bacilli > Lactobacillus)
Genes are placed on KEGG's reference pathway by orthology. The organism may not use every step.

Reaction sequence 1
1) D-Fructose 6-phosphate => D-Glucosamine 6-phosphate. L-Glutamine + D-Fructose 6-phosphate <=> L-Glutamate + D-Glucosamine 6-phosphate (R00768, EC 2.6.1.16). Catalysed by glutamine---fructose-6-phosphate transaminase (isomerizing): WANG_1196.
2) D-Glucosamine 6-phosphate <=> alpha-D-Glucosamine 1-phosphate. alpha-D-Glucosamine 1-phosphate <=> D-Glucosamine 6-phosphate (R02060, EC 5.4.2.10). Catalysed by phosphoglucosamine mutase: glmM (WANG_0939).
3) alpha-D-Glucosamine 1-phosphate => N-Acetyl-alpha-D-glucosamine 1-phosphate. Acetyl-CoA + alpha-D-Glucosamine 1-phosphate <=> CoA + N-Acetyl-alpha-D-glucosamine 1-phosphate (R05332, EC 2.3.1.157). Catalysed by bifunctional UDP-N-acetylglucosamine pyrophosphorylase / glucosamine-1-phosphate N-acetyltransferase: glmU (WANG_1843).
4) N-Acetyl-alpha-D-glucosamine 1-phosphate => UDP-N-acetyl-alpha-D-glucosamine. UTP + N-Acetyl-alpha-D-glucosamine 1-phosphate <=> Diphosphate + UDP-N-acetyl-alpha-D-glucosamine (R00416, EC 2.7.7.23). Catalysed by bifunctional UDP-N-acetylglucosamine pyrophosphorylase / glucosamine-1-phosphate N-acetyltransferase: glmU.
5) UDP-N-acetyl-alpha-D-glucosamine => UDP-N-acetyl-3-(1-carboxyvinyl)-D-glucosamine. Phosphoenolpyruvate + UDP-N-acetyl-alpha-D-glucosamine <=> UDP-N-acetyl-3-(1-carboxyvinyl)-D-glucosamine + Orthophosphate (R00660, EC 2.5.1.7). Catalysed by UDP-N-acetylglucosamine 1-carboxyvinyltransferase: murA (WANG_1856).
6) UDP-N-acetyl-3-(1-carboxyvinyl)-D-glucosamine => UDP-N-acetylmuramate. UDP-N-acetylmuramate + NAD+ <=> UDP-N-acetyl-3-(1-carboxyvinyl)-D-glucosamine + NADH + H+ (R03191, EC 1.3.1.98). Catalysed by UDP-N-acetylmuramate dehydrogenase: murB (WANG_0945). Alternatively: UDP-N-acetylmuramate + NADP+ <=> UDP-N-acetyl-3-(1-carboxyvinyl)-D-glucosamine + NADPH + H+ (R03192, EC 1.3.1.98). Catalysed by UDP-N-acetylmuramate dehydrogenase: murB.

Reaction sequence 2
1) alpha-D-Galactose => alpha-D-Galactose 1-phosphate. ATP + alpha-D-Galactose <=> ADP + alpha-D-Galactose 1-phosphate (R01092, EC 2.7.1.6). Catalysed by galactokinase: WANG_0297.
2) alpha-D-Galactose 1-phosphate <=> UDP-alpha-D-galactose. UDP-glucose + alpha-D-Galactose 1-phosphate <=> D-Glucose 1-phosphate + UDP-alpha-D-galactose (R00955, EC 2.7.7.12). Catalysed by UDPglucose--hexose-1-phosphate uridylyltransferase: WANG_0298.

Reaction sequence 3 (genes listed for only part of it)
1) alpha-D-Glucose => alpha-D-Glucose 6-phosphate. Reaction R01786 or R02189. No gene is listed for this step.
2) alpha-D-Glucose 6-phosphate <=> D-Glucose 1-phosphate. D-Glucose 1-phosphate <=> alpha-D-Glucose 6-phosphate (R00959, EC 5.4.2.2). Catalysed by phosphoglucomutase: pgm2 (WANG_0963).
3) D-Glucose 1-phosphate <=> UDP-glucose. UTP + D-Glucose 1-phosphate <=> Diphosphate + UDP-glucose (R00289, EC 2.7.7.9). Catalysed by UTP--glucose-1-phosphate uridylyltransferase: WANG_1022.

Further reactions
D-Fructose 6-phosphate <=> D-Mannose 6-phosphate. D-Mannose 6-phosphate <=> D-Fructose 6-phosphate (R00772, EC 5.3.1.8). Catalysed by mannose-6-phosphate isomerase: WANG_0919.
UDP-glucose <=> UDP-alpha-D-galactose (R00291, EC 5.1.3.2). Catalysed by UDP-glucose 4-epimerase: WANG_0291.
D-Glucosamine 6-phosphate => D-Fructose 6-phosphate. D-Glucosamine 6-phosphate + H2O <=> D-Fructose 6-phosphate + Ammonia (R00765, EC 3.5.99.6). Catalysed by glucosamine-6-phosphate deaminase: WANG_1498.
UDP-N-acetyl-alpha-D-glucosamine <=> UDP-N-acetyl-D-mannosamine (R00420, EC 5.1.3.14). Catalysed by UDP-N-acetylglucosamine 2-epimerase (non-hydrolysing): WANG_1027.
N-Acetyl-D-glucosamine 6-phosphate => D-Glucosamine 6-phosphate. N-Acetyl-D-glucosamine 6-phosphate + H2O <=> D-Glucosamine 6-phosphate + Acetate (R02059, EC 3.5.1.25). Catalysed by N-acetylglucosamine-6-phosphate deacetylase: WANG_1700.
N-Acetyl-D-glucosamine => N-Acetyl-D-glucosamine 6-phosphate. Protein N(pi)-phospho-L-histidine + N-Acetyl-D-glucosamine <=> Protein histidine + N-Acetyl-D-glucosamine 6-phosphate (R05199, EC 2.7.1.193). Catalysed by sugar PTS system EIIA component: WANG_1036.
Chitobiose => N-Acetyl-D-glucosamine. Chitobiose + H2O <=> 2 N-Acetyl-D-glucosamine (R00022, EC 3.2.1.52). Catalysed by beta-N-acetylhexosaminidase: WANG_0890.
N-Acetylmuramic acid 6-phosphate <=> N-Acetyl-D-glucosamine 6-phosphate. (R)-Lactate + N-Acetyl-D-glucosamine 6-phosphate <=> N-Acetylmuramic acid 6-phosphate + H2O (R08555, EC 4.2.1.126). Catalysed by N-acetylmuramic acid 6-phosphate etherase: murQ (WANG_1180).
N-Acetylmuramate => N-Acetylmuramic acid 6-phosphate. N-Acetylmuramate + Protein N(pi)-phospho-L-histidine <=> N-Acetylmuramic acid 6-phosphate + Protein histidine (R08559, EC 2.7.1.192). Catalysed by sugar PTS system EIIA component: WANG_1036.
alpha-D-Glucose 6-phosphate <=> beta-D-Fructose 6-phosphate (R02740, EC 5.3.1.9). Catalysed by glucose-6-phosphate isomerase: pgi (WANG_0913).
alpha-D-Glucose 6-phosphate <=> D-Fructose 6-phosphate (R13199, EC 5.3.1.9). Catalysed by glucose-6-phosphate isomerase: pgi.
D-Glucose 1-phosphate <=> ADP-glucose. ATP + D-Glucose 1-phosphate <=> Diphosphate + ADP-glucose (R00948, EC 2.7.7.27). Catalysed by glucose-1-phosphate adenylyltransferase: WANG_0967, glgC (WANG_0968).
D-Mannose => D-Mannose 6-phosphate. Protein N(pi)-phospho-L-histidine + D-Mannose <=> Protein histidine + D-Mannose 6-phosphate (R02630, EC 2.7.1.191). Catalysed by mannose PTS system EIIA component: WANG_1255; mannose PTS system EIIAB component: WANG_1202; mannose PTS system EIIC component: manY1 (WANG_1201); mannose PTS system EIID component: manZ1 (WANG_1200), WANG_1556.
D-Fructose => D-Fructose 6-phosphate. ATP + D-Fructose <=> ADP + D-Fructose 6-phosphate (R00760, EC 2.7.1.4). Catalysed by fructokinase: WANG_1454.
D-Glucose => alpha-D-Glucose 6-phosphate. Protein N(pi)-phospho-L-histidine + D-Glucose <=> Protein histidine + alpha-D-Glucose 6-phosphate (R02738, EC 2.7.1.199). Catalysed by sugar PTS system EIIA component: WANG_1036.
N-Acetyl-D-galactosamine => N-Acetyl-D-galactosamine 6-phosphate. N-Acetyl-D-galactosamine + Protein N(pi)-phospho-L-histidine <=> N-Acetyl-D-galactosamine 6-phosphate + Protein histidine (R08366, EC 2.7.1.-). Catalysed by N-acetylgalactosamine PTS system EIIA component: WANG_0107.
D-Galactosamine => D-Galactosamine 6-phosphate. D-Galactosamine + Protein N(pi)-phospho-L-histidine <=> D-Galactosamine 6-phosphate + Protein histidine (R08367, EC 2.7.1.-). Catalysed by N-acetylgalactosamine PTS system EIIA component: WANG_0107.

This pathway is Amino sugar and nucleotide sugar metabolism - Lactobacillus kefiranofaciens subsp. kefiranofaciens.
KEGG pathway lke00520
Class: Metabolism > Glycan biosynthesis and metabolism

Modules complete in this genome
UDP-Gal biosynthesis, Gal => UDP-Gal (M00554)
UDP-GlcNAc biosynthesis, prokaryotes, Fru-6P => UDP-GlcNAc (M00909)
UDP-MurNAc biosynthesis, Fru-6P => UDP-MurNAc (M00995)
